Cysteine and methionine metabolism - Mycolicibacterium aichiense
KEGG pathway maic00270
Organism: Mycolicibacterium aichiense (Prokaryotes > Bacteria > Actinomycetota > Mycolicibacterium)
The steps and any description are KEGG's general ones. This genome's genes are matched to them by orthology.
Class: Metabolism > Amino acid metabolism

Cysteine biosynthesis, homocysteine + serine => cysteine (module M00338, complete in this genome):
1) L-Serine + L-Homocysteine => L-Cystathionine. L-Serine + L-Homocysteine <=> L-Cystathionine + H2O (R01290, EC 4.2.1.22). Catalysed by cystathionine beta-synthase: MAIC_44190.
2) L-Cystathionine <=> L-Cysteine. L-Cystathionine + H2O <=> L-Cysteine + Ammonia + 2-Oxobutanoate (R01001, EC 4.4.1.1). Catalysed by cystathionine gamma-lyase: MAIC_18080.

Methionine biosynthesis, aspartate => homoserine => methionine (module M00017, partly present):
1) L-Aspartate => 4-Phospho-L-aspartate. ATP + L-Aspartate <=> ADP + 4-Phospho-L-aspartate (R00480, EC 2.7.2.4). Catalysed by aspartate kinase: ask (MAIC_03480).
2) 4-Phospho-L-aspartate => L-Aspartate 4-semialdehyde. L-Aspartate 4-semialdehyde + Orthophosphate + NADP+ <=> 4-Phospho-L-aspartate + NADPH + H+ (R02291, EC 1.2.1.11). Catalysed by aspartate-semialdehyde dehydrogenase: asd (MAIC_03490).
3) L-Aspartate 4-semialdehyde <=> L-Homoserine. L-Homoserine + NAD+ <=> L-Aspartate 4-semialdehyde + NADH + H+ (R01773, EC 1.1.1.3). Catalysed by homoserine dehydrogenase: MAIC_39510. Alternatively: L-Homoserine + NADP+ <=> L-Aspartate 4-semialdehyde + NADPH + H+ (R01775, EC 1.1.1.3). Catalysed by homoserine dehydrogenase: MAIC_39510.
4) L-Homoserine <=> O-Succinyl-L-homoserine. Succinyl-CoA + L-Homoserine <=> CoA + O-Succinyl-L-homoserine (R01777, EC 2.3.1.46). Catalysed by homoserine O-acetyltransferase/O-succinyltransferase: metX (MAIC_11890).
5) O-Succinyl-L-homoserine => L-Cystathionine. O-Succinyl-L-homoserine + L-Cysteine <=> L-Cystathionine + Succinate (R03260, EC 2.5.1.48). Catalysed by cystathionine gamma-synthase: metB (MAIC_44160).
6) From the product of step 3: L-Homoserine => O-Phospho-L-homoserine. ATP + L-Homoserine <=> ADP + O-Phospho-L-homoserine (R01771, EC 2.7.1.39). Catalysed by homoserine kinase: thrB (MAIC_39490).
7) O-Phospho-L-homoserine => L-Cystathionine. Reaction R13363. No gene is listed for this step.
8) L-Cystathionine => L-Homocysteine. Reaction R01286. No gene is listed for this step.
9) L-Homocysteine => L-Methionine. 5-Methyltetrahydrofolate + L-Homocysteine <=> Tetrahydrofolate + L-Methionine (R00946, EC 2.1.1.13). Catalysed by 5-methyltetrahydrofolate--homocysteine methyltransferase: MAIC_32440.

Methionine degradation (module M00035, partly present):
1) L-Methionine => S-Adenosyl-L-methionine. Orthophosphate + Diphosphate + S-Adenosyl-L-methionine <=> ATP + L-Methionine + H2O (R00177, EC 2.5.1.6). Catalysed by S-adenosylmethionine synthetase: metK (MAIC_23520).
2) S-Adenosyl-L-methionine => S-Adenosyl-L-homocysteine. Reaction R04858. No gene is listed for this step.
3) S-Adenosyl-L-homocysteine => L-Homocysteine. S-Adenosyl-L-homocysteine + H2O <=> Adenosine + L-Homocysteine (R00192, EC 3.13.2.1). Catalysed by adenosylhomocysteinase: ahcY (MAIC_13180).
4) L-Serine + L-Homocysteine => L-Cystathionine. Reaction R01290 (MAIC_44190), as in step 1 of module M00338.

Further reactions:
5'-Methylthioadenosine => S-Methyl-5-thio-D-ribose 1-phosphate. 5'-Methylthioadenosine + Orthophosphate <=> Adenine + S-Methyl-5-thio-D-ribose 1-phosphate (R01402, EC 2.4.2.28). Catalysed by 5'-methylthioadenosine phosphorylase: mtnP (MAIC_48370); purine-nucleoside/S-methyl-5'-thioadenosine phosphorylase / adenosine deaminase: MAIC_32970.
O-Acetyl-L-serine + Hydrogen sulfide => L-Cysteine. O-Acetyl-L-serine + Hydrogen sulfide <=> L-Cysteine + Acetate (R00897, EC 2.5.1.47). Catalysed by cysteine synthase: MAIC_02460, MAIC_04010.
Methanethiol => L-Methionine. O-Acetyl-L-homoserine + Methanethiol <=> L-Methionine + Acetate (R00651, EC 2.5.1.49). Catalysed by O-acetylhomoserine (thiol)-lyase: MAIC_11900.
5'-Methylthioadenosine => 5'-S-Methyl-5'-thioinosine. 5'-Methylthioadenosine + H2O <=> 5'-S-Methyl-5'-thioinosine + Ammonia (R09660, EC 3.5.4.31). Catalysed by 5-methylthioadenosine/S-adenosylhomocysteine deaminase: MAIC_53520.
S-Inosyl-L-homocysteine => S-Adenosyl-L-homocysteine. S-Adenosyl-L-homocysteine + H2O <=> S-Inosyl-L-homocysteine + Ammonia (R00193, EC 3.5.4.28). Catalysed by 5-methylthioadenosine/S-adenosylhomocysteine deaminase: MAIC_53520.
L-Homoserine => O-Acetyl-L-homoserine. Acetyl-CoA + L-Homoserine <=> CoA + O-Acetyl-L-homoserine (R01776, EC 2.3.1.31). Catalysed by homoserine O-acetyltransferase/O-succinyltransferase: metX.
O-Acetyl-L-homoserine => L-Homocysteine. O-Acetyl-L-homoserine + Hydrogen sulfide <=> L-Homocysteine + Acetate (R01287, EC 2.5.1.49). Catalysed by O-acetylhomoserine (thiol)-lyase: MAIC_11900.
O-Acetyl-L-homoserine => L-Homocysteine. O-Acetyl-L-homoserine + Thiosulfate + Thioredoxin + H+ <=> L-Homocysteine + Sulfite + Thioredoxin disulfide + Acetate (R02026). Catalysed by cystathionine gamma-synthase: metB; O-acetylhomoserine (thiol)-lyase: MAIC_11900.
O-Acetyl-L-homoserine => L-Cystathionine. O-Acetyl-L-homoserine + L-Cysteine <=> L-Cystathionine + Acetate (R03217, EC 2.5.1.48). Catalysed by cystathionine gamma-synthase: metB.
O-Succinyl-L-homoserine => 2-Oxobutanoate. O-Succinyl-L-homoserine + H2O <=> 2-Oxobutanoate + Succinate + Ammonia (R00999, EC 2.5.1.48). Catalysed by cystathionine gamma-synthase: metB.
2-Oxobutanoate <=> (S)-2-Aminobutanoate. (S)-2-Aminobutanoate + 2-Oxoglutarate <=> 2-Oxobutanoate + L-Glutamate (R10991, EC 2.6.1.42). Catalysed by branched-chain amino acid aminotransferase: ilvE (MAIC_33550), MAIC_37790.
(S)-2-Aminobutanoate => gamma-L-Glutamyl-L-2-aminobutyrate. ATP + L-Glutamate + (S)-2-Aminobutanoate <=> ADP + Orthophosphate + gamma-L-Glutamyl-L-2-aminobutyrate (R10993, EC 6.3.2.2). Catalysed by glutamate---cysteine ligase: egtA (MAIC_03570).
O-Succinyl-L-homoserine => L-Homocysteine. O-Succinyl-L-homoserine + Hydrogen sulfide <=> L-Homocysteine + Succinate (R01288, EC 2.5.1.48, 2.5.1.-). Catalysed by cystathionine gamma-synthase: metB; O-succinylhomoserine sulfhydrylase: metZ (MAIC_50420).
L-Cysteine <=> Pyruvate. L-Cysteine + H2O <=> Hydrogen sulfide + Pyruvate + Ammonia (R00782, EC 4.4.1.1). Catalysed by cystathionine gamma-lyase: MAIC_18080.
Mercaptopyruvate => 3-Mercaptolactate. 3-Mercaptolactate + NAD+ <=> Mercaptopyruvate + NADH + H+ (R03104, EC 1.1.1.27). Catalysed by L-lactate dehydrogenase: ldh (MAIC_54120).
Mercaptopyruvate => Pyruvate. Mercaptopyruvate + Thioredoxin <=> Hydrogen sulfide + Pyruvate + Thioredoxin disulfide (R03105, EC 2.8.1.2). Catalysed by thiosulfate/3-mercaptopyruvate sulfurtransferase: MAIC_07180, sseA (MAIC_12860), MAIC_27070.
L-Cystine => Thiocysteine. L-Cystine + H2O <=> Pyruvate + Ammonia + Thiocysteine (R02408, EC 4.4.1.1). Catalysed by cystathionine gamma-lyase: MAIC_18080.
O-Phospho-L-serine <=> 3-Phosphonooxypyruvate. O-Phospho-L-serine + 2-Oxoglutarate <=> 3-Phosphonooxypyruvate + L-Glutamate (R04173, EC 2.6.1.52). Catalysed by phosphoserine aminotransferase: serC (MAIC_08390).
3-Phosphonooxypyruvate <=> 3-Phospho-D-glycerate. 3-Phospho-D-glycerate + NAD+ <=> 3-Phosphonooxypyruvate + NADH + H+ (R01513, EC 1.1.1.95). Catalysed by D-3-phosphoglycerate dehydrogenase / 2-oxoglutarate reductase: serA_2 (MAIC_17940).
O-Phospho-L-serine => L-Cysteine. O-Phospho-L-serine + Hydrogen sulfide <=> L-Cysteine + Orthophosphate (R07274, EC 2.5.1.47). Catalysed by cysteine synthase: MAIC_02460, MAIC_04010.

Modules complete in this genome:
Cysteine biosynthesis, homocysteine + serine => cysteine (M00338)
